Organism: Maribacter hydrothermalis. Proteins placed by automatic annotation (unreviewed entries).

Sub-pathway: N(2)-acetyl-L-ornithine from L-glutamate
Step 2 of 4: acetylglutamate kinase (EC 2.7.2.8). Genes: argB (A9200_05970, A0A1B7Z4X0)
  N-acetyl-L-glutamate + ATP = N-acetyl-L-glutamyl 5-phosphate + ADP [RHEA:14629]
Step 3 of 4: N-acetyl-gamma-glutamyl-phosphate reductase (EC 1.2.1.38). Genes: argC (A9200_05935, A0A1B7Z382)
  N-acetyl-L-glutamate 5-semialdehyde + phosphate + NADP(+) = N-acetyl-L-glutamyl 5-phosphate + NADPH + H(+) [RHEA:21588]

Sub-pathway: carbamoyl phosphate from bicarbonate
Step 1 of 1: carbamoyl-phosphate synthase (glutamine-hydrolyzing) (EC 6.3.5.5). Genes: carA (A9200_15465, A0A1B7ZCA6)
  hydrogencarbonate + L-glutamine + 2 ATP + H2O = carbamoyl phosphate + L-glutamate + 2 ADP + phosphate + 2 H(+) [RHEA:18633]
  L-glutamine + H2O = L-glutamate + NH4(+) [RHEA:15889]

Sub-pathway: L-arginine from L-ornithine and carbamoyl phosphate
Step 3 of 3: argininosuccinate lyase (EC 4.3.2.1). Genes: argH (A9200_05980, A0A1B7Z3D2)
  2-(N(omega)-L-arginino)succinate = fumarate + L-arginine [RHEA:24020]

Not placed at a step:
Member: N-succinylornithine carbamoyltransferase (EC 2.1.3.11). Genes: argF' (A9200_05960, A0A1B7Z3I0)
  N(2)-succinyl-L-ornithine + carbamoyl phosphate = N(2)-succinyl-L-citrulline + phosphate + H(+) [RHEA:25884]
Other members. Genes: A9200_05930 (A0A1B7Z3S3)

Pathway: L-arginine biosynthesis (amino-acid biosynthesis) in Maribacter hydrothermalis.
